L-histidine biosynthesis in Marinobacter vinifirmus

Class: Amino-acid biosynthesis. Proteins placed by automatic annotation (unreviewed entries).

Sub-pathway: L-histidine from 5-phospho-alpha-D-ribose 1-diphosphate
Step 1 of 9: ATP phosphoribosyltransferase (EC 2.4.2.17). Genes: hisG (B9Q17_15410, A0A7Z1DXU4)
  1-(5-phospho-beta-D-ribosyl)-ATP + diphosphate = 5-phospho-alpha-D-ribose 1-diphosphate + ATP [RHEA:18473]
Step 2 of 9: phosphoribosyl-ATP diphosphatase (EC 3.6.1.31). Genes: hisE (B9Q17_00595, A0A259VYZ0)
  1-(5-phospho-beta-D-ribosyl)-ATP + H2O = 1-(5-phospho-beta-D-ribosyl)-5'-AMP + diphosphate + H(+) [RHEA:22828]
Step 3 of 9: phosphoribosyl-AMP cyclohydrolase (EC 3.5.4.19); phosphoribosyl-ATP diphosphatase (EC 3.6.1.31). Genes: hisI (B9Q17_00600, A0A7Z1DT84)
  1-(5-phospho-beta-D-ribosyl)-5'-AMP + H2O = 1-(5-phospho-beta-D-ribosyl)-5-[(5-phospho-beta-D-ribosylamino)methylideneamino]imidazole-4-carboxamide [RHEA:20049]
  1-(5-phospho-beta-D-ribosyl)-ATP + H2O = 1-(5-phospho-beta-D-ribosyl)-5'-AMP + diphosphate + H(+) [RHEA:22828]
Step 4 of 9: 1-(5-phosphoribosyl)-5-[(5-phosphoribosylamino)methylideneamino]imidazole-4-carboxamide isomerase (EC 5.3.1.16). Genes: hisA (B9Q17_13485, A0A259W4P3)
  1-(5-phospho-beta-D-ribosyl)-5-[(5-phospho-beta-D-ribosylamino)methylideneamino]imidazole-4-carboxamide = 5-[(5-phospho-1-deoxy-D-ribulos-1-ylimino)methylamino]-1-(5-phospho-beta-D-ribosyl)imidazole-4-carboxamide [RHEA:15469]
Step 5 of 9: imidazole glycerol-phosphate synthase (EC 4.3.2.10). Genes: hisF (B9Q17_13490, A0A259W4S0)
  5-[(5-phospho-1-deoxy-D-ribulos-1-ylimino)methylamino]-1-(5-phospho-beta-D-ribosyl)imidazole-4-carboxamide + L-glutamine = D-erythro-1-(imidazol-4-yl)glycerol 3-phosphate + 5-amino-1-(5-phospho-beta-D-ribosyl)imidazole-4-carboxamide + L-glutamate + H(+) [RHEA:24793]
Step 5 of 9: imidazole glycerol-phosphate synthase (EC 4.3.2.10); glutaminase (EC 3.5.1.2). Genes: hisH (B9Q17_13480, A0A7Z1INI0)
  5-[(5-phospho-1-deoxy-D-ribulos-1-ylimino)methylamino]-1-(5-phospho-beta-D-ribosyl)imidazole-4-carboxamide + L-glutamine = D-erythro-1-(imidazol-4-yl)glycerol 3-phosphate + 5-amino-1-(5-phospho-beta-D-ribosyl)imidazole-4-carboxamide + L-glutamate + H(+) [RHEA:24793]
  L-glutamine + H2O = L-glutamate + NH4(+) [RHEA:15889]
Step 6 of 9: imidazoleglycerol-phosphate dehydratase (EC 4.2.1.19). Genes: hisB (B9Q17_13475, A0A7Z1DWZ1)
  D-erythro-1-(imidazol-4-yl)glycerol 3-phosphate = 3-(imidazol-4-yl)-2-oxopropyl phosphate + H2O [RHEA:11040]
Step 7 of 9: histidinol-phosphate transaminase (EC 2.6.1.9). Genes: hisC (B9Q17_17255, A0A7Z1DU24), hisC (B9Q17_15420, A0A7Z1IP56)
  L-histidinol phosphate + 2-oxoglutarate = 3-(imidazol-4-yl)-2-oxopropyl phosphate + L-glutamate [RHEA:23744]
Step 9 of 9: histidinol dehydrogenase (EC 1.1.1.23). Genes: hisD (B9Q17_15415, A0A7Z1IPF0)
  L-histidinol + 2 NAD(+) + H2O = L-histidine + 2 NADH + 3 H(+) [RHEA:20641]

Not placed at a step:
Other members. Genes: hisZ (B9Q17_15065, A0A7Z1DXM0)
